A KEGG organism pathway
Organism: Agrococcus sp. SGAir0287 (Prokaryotes > Bacteria > Actinomycetota > Agrococcus)
Genes are placed on KEGG's reference pathway by orthology. The organism may not use every step.

[Reactions]
Dolichyl phosphate D-mannose + [Protein]-L-serine <=> Dolichyl phosphate + G13027 (R07620, EC 2.4.1.109). Catalysed by dolichyl-phosphate-mannose-protein mannosyltransferase: C1N71_10675.

The pathway described above: Other types of O-glycan biosynthesis - Agrococcus sp. SGAir0287
KEGG pathway agg00514
Class: Metabolism > Glycan biosynthesis and metabolism
